Organism: Rattus norvegicus (translated from human by orthology)
Evidence: text mining, prediction, high-throughput screens or automatic expansion of pathway diagrams; not curated as such by hand

Text-mined or predicted regulation:
- Transcription factors without a cited paper, each regulates transcription of [this gene product]: A0A0G2K331, Tp63 [ARACNe-GTEx, ReMap, DoRothEA confidence C]; A0A8I5ZJF5, A6HJ62, A6IUK8, A6KCI3, Atf7, Cebpd, Crem, Cux1, F7EYG9, Foxk2, Hmbox1, Ikzf1, Irf1, Jun, Mafb, Mafg, Mnt, Mynn, Neurod1, Nfe2, Nr2f2, Pknox1, Q6MG87, Smad1, Smad4, Snai2, Snapc4, Sox6, Zeb2, Zfp318, Znf143, Znf24, Znf750 [ReMap, DoRothEA confidence D]; A0A8I5ZMQ8, A6IHU9, Egr1, Esr1, Ets1, Fos, Foxa1, Gata3, Hnf4a, Mitf, Prdm14, Tal1, Tfap2c, Tp53 [PAZAR, DoRothEA confidence D]; A0A8I5ZW83 [HOCOMOCO, JASPAR, ReMap, DoRothEA confidence C]; Fosl1, Gata1, Gata2, Klf1 [JASPAR, ReMap, DoRothEA confidence C]; Irf9 [HOCOMOCO, ReMap, DoRothEA confidence C]; Runx1 [PAZAR, ReMap, DoRothEA confidence B]

Target: Ston2
Identifier: D4AB66
Protein name: Stonin-2